# Cell cycle organisation > germline development > male germ cell division

Organism: Trifolium pratense
Source: MapMan bin assignment (PLAZA 5.0)

Cell cycle organisation > germline development > male germ cell division > transcription factor (DUO1) (2):
- TPR.G24946
- TPR.G4995

Cell cycle organisation > germline development > male germ cell division > regulatory factor (DAZ) (1):
- TPR.G18627

Cell cycle organisation > germline development > male germ cell division > regulatory factor (DUO3) (1):
- TPR.G9950

Cell cycle organisation > germline development > male germ cell division > E3 ubiquitin protein ligase (APD) (3):
TPR.G21185, TPR.G3775, TPR.G8411

Identifier: 13.7.1
Parent bin: Cell cycle organisation > germline development
Child terms with annotated genes: Cell cycle organisation > germline development > male germ cell division > transcription factor (DUO1) (2); Cell cycle organisation > germline development > male germ cell division > regulatory factor (DAZ) (1); Cell cycle organisation > germline development > male germ cell division > regulatory factor (DUO3) (1); Cell cycle organisation > germline development > male germ cell division > E3 ubiquitin protein ligase (APD) (3)
